Fatty acid biosynthesis in Aeromonas bestiarum
Subsystem of Aeromonas_bestiarum_S14_bc14_testmultiplegenomes (TheMEMOLab/SalmonMicrobialGenomeAtlas_SMGA), a genome-scale metabolic model of Aeromonas bestiarum. It holds 35 reactions and 24 genes.
The model file names no subsystems; reactions are grouped by the subsystem or pathway that their identifiers have in BiGG, VMH, KEGG or MetaCyc, so a group may be only a fragment of its pathway.

1. Acetyl CoA carbon dioxide ligase ADP forming (R_rxn00533), EC 6.4.1.2
   ATP + Bicarbonate + Acetyl-CoA -> H+ + ADP + Phosphate + Malonyl CoA  (cytosol)
   Genes: Aeromonas_bestiarum_S14_bc14__testmultiplegenomes.RAST.CDS.1775 or Aeromonas_bestiarum_S14_bc14__testmultiplegenomes.RAST.CDS.3338

2. Malonyl CoA acyl carrier protein S malonyltransferase (R_rxn05465), EC 2.3.1.39, 2.3.1.85, 2.3.1.86
   H+ + Malonyl CoA + ACP <-> CoA + Malonyl-[acyl-carrier protein]  (cytosol)
   Genes: (Aeromonas_bestiarum_S14_bc14__testmultiplegenomes.RAST.CDS.4126 or Aeromonas_bestiarum_S14_bc14__testmultiplegenomes.RAST.CDS.4125 or Aeromonas_bestiarum_S14_bc14__testmultiplegenomes.RAST.CDS.2841) or Aeromonas_bestiarum_S14_bc14__testmultiplegenomes.RAST.CDS.2839

3. Octanoyl acyl carrier protein malonyl acyl carrier protein C acyltransferase decarboxylating (R_rxn05343), EC 2.3.1.179, 2.3.1.180, 2.3.1.41
   Octanoyl-ACP (n-C8:0ACP) + Malonyl-[acyl-carrier protein] -> CO2 + 3 Oxodecanoyl acyl carrier protein + ACP  (cytosol)
   Genes: Aeromonas_bestiarum_S14_bc14__testmultiplegenomes.RAST.CDS.3104 or Aeromonas_bestiarum_S14_bc14__testmultiplegenomes.RAST.CDS.2842 or Aeromonas_bestiarum_S14_bc14__testmultiplegenomes.RAST.CDS.4114 or Aeromonas_bestiarum_S14_bc14__testmultiplegenomes.RAST.CDS.4128

4. 3R 3 Hydroxydecanoyl acyl carrier protein NADP plus oxidoreductase (R_rxn05338), EC 1.1.1.100, 2.3.1.85, 2.3.1.86
   NADP+ + 3R 3 Hydroxydecanoyl acyl carrier protein <-> H+ + NADPH + 3 Oxodecanoyl acyl carrier protein  (cytosol)
   Genes: Aeromonas_bestiarum_S14_bc14__testmultiplegenomes.RAST.CDS.4112 or Aeromonas_bestiarum_S14_bc14__testmultiplegenomes.RAST.CDS.2840

5. acetyl CoA acyl carrier protein S acetyltransferase (R_rxn05349), EC 2.3.1.179, 2.3.1.180, 2.3.1.38
   Acetyl-CoA + ACP <-> CoA + Acetyl-ACP  (cytosol)
   Genes: Aeromonas_bestiarum_S14_bc14__testmultiplegenomes.RAST.CDS.2841 or Aeromonas_bestiarum_S14_bc14__testmultiplegenomes.RAST.CDS.4125 or Aeromonas_bestiarum_S14_bc14__testmultiplegenomes.RAST.CDS.4126

6. Acyl acyl carrier protein malonyl acyl carrier protein C acyltransferase decarboxylating (R_rxn05347), EC 2.3.1.179, 2.3.1.180, 2.3.1.41
   Malonyl-[acyl-carrier protein] + Acetyl-ACP -> CO2 + Acetoacetyl-ACP + ACP  (cytosol)
   Genes: Aeromonas_bestiarum_S14_bc14__testmultiplegenomes.RAST.CDS.3104 or Aeromonas_bestiarum_S14_bc14__testmultiplegenomes.RAST.CDS.4111 or Aeromonas_bestiarum_S14_bc14__testmultiplegenomes.RAST.CDS.2842 or Aeromonas_bestiarum_S14_bc14__testmultiplegenomes.RAST.CDS.4114 or Aeromonas_bestiarum_S14_bc14__testmultiplegenomes.RAST.CDS.4128

7. Acyl carrier protein acetyltransferase (R_rxn05458)
   H+ + CoA + Palmitoyl-ACP (n-C16:0ACP) <-> Palmitoyl-CoA (n-C16:0CoA) + ACP  (cytosol)
   Genes: Aeromonas_bestiarum_S14_bc14__testmultiplegenomes.RAST.CDS.2839

8. 3R 3 Hydroxybutanoyl acyl carrier protein NADP plus oxidoreductase (R_rxn05339), EC 1.1.1.100, 2.3.1.85, 2.3.1.86
   NADP+ + 3R 3 Hydroxybutanoyl acyl carrier protein <-> NADPH + Acetoacetyl-ACP  (cytosol)
   Genes: Aeromonas_bestiarum_S14_bc14__testmultiplegenomes.RAST.CDS.4112 or Aeromonas_bestiarum_S14_bc14__testmultiplegenomes.RAST.CDS.2840

9. Tetradecanoyl acyl carrier protein malonyl acyl carrier protein C acyltransferase decarboxylating (R_rxn05344), EC 2.3.1.179, 2.3.1.180, 2.3.1.41
   Myristoyl-ACP (n-C14:0ACP) + Malonyl-[acyl-carrier protein] -> CO2 + 3 Oxohexadecanoyl acp + ACP  (cytosol)
   Genes: Aeromonas_bestiarum_S14_bc14__testmultiplegenomes.RAST.CDS.3104 or Aeromonas_bestiarum_S14_bc14__testmultiplegenomes.RAST.CDS.4111 or Aeromonas_bestiarum_S14_bc14__testmultiplegenomes.RAST.CDS.2842 or Aeromonas_bestiarum_S14_bc14__testmultiplegenomes.RAST.CDS.4114 or Aeromonas_bestiarum_S14_bc14__testmultiplegenomes.RAST.CDS.4128

10. 3R 3 Hydroxypalmitoyl acyl carrier protein NADP plus oxidoreductase (R_rxn05336), EC 1.1.1.100, 2.3.1.85, 2.3.1.86
   NADP+ + 3R 3 Hydroxypalmitoyl acyl carrier protein <-> NADPH + 3 Oxohexadecanoyl acp  (cytosol)
   Genes: Aeromonas_bestiarum_S14_bc14__testmultiplegenomes.RAST.CDS.4112 or Aeromonas_bestiarum_S14_bc14__testmultiplegenomes.RAST.CDS.2840

11. dodecanoyl acyl carrier protein malonyl acyl carrier protein C acyltransferase decarboxylating (R_rxn05345), EC 2.3.1.179, 2.3.1.180, 2.3.1.41
   Dodecanoyl-ACP (n-C12:0ACP) + Malonyl-[acyl-carrier protein] -> CO2 + 3 Oxotetradecanoyl acyl carrier protein + ACP  (cytosol)
   Genes: Aeromonas_bestiarum_S14_bc14__testmultiplegenomes.RAST.CDS.3104 or Aeromonas_bestiarum_S14_bc14__testmultiplegenomes.RAST.CDS.2842 or Aeromonas_bestiarum_S14_bc14__testmultiplegenomes.RAST.CDS.4114 or Aeromonas_bestiarum_S14_bc14__testmultiplegenomes.RAST.CDS.4128

12. 3R 3 Hydroxytetradecanoyl acyl carrier protein NADP plus oxidoreductase (R_rxn05342), EC 1.1.1.100, 2.3.1.85, 2.3.1.86
   NADP+ + (R)-3-Hydroxytetradecanoyl-[acyl-carrier protein] <-> NADPH + 3 Oxotetradecanoyl acyl carrier protein  (cytosol)
   Genes: Aeromonas_bestiarum_S14_bc14__testmultiplegenomes.RAST.CDS.2840

13. butyryl acyl carrier protein malonyl acyl carrier protein C acyltransferase decarboxylating (R_rxn05346), EC 2.3.1.179, 2.3.1.180, 2.3.1.41
   Butyryl-ACP (n-C4:0ACP) + Malonyl-[acyl-carrier protein] -> CO2 + 3 Oxohexanoyl acyl carrier protein + ACP  (cytosol)
   Genes: Aeromonas_bestiarum_S14_bc14__testmultiplegenomes.RAST.CDS.3104 or Aeromonas_bestiarum_S14_bc14__testmultiplegenomes.RAST.CDS.4111 or Aeromonas_bestiarum_S14_bc14__testmultiplegenomes.RAST.CDS.2842 or Aeromonas_bestiarum_S14_bc14__testmultiplegenomes.RAST.CDS.4114 or Aeromonas_bestiarum_S14_bc14__testmultiplegenomes.RAST.CDS.4128

14. 3R 3 Hydroxyhexanoyl acyl carrier protein NADP plus oxidoreductase (R_rxn05337), EC 1.1.1.100, 2.3.1.85, 2.3.1.86
   NADP+ + 3 Hydroxyhexanoyl acp <-> NADPH + 3 Oxohexanoyl acyl carrier protein  (cytosol)
   Genes: Aeromonas_bestiarum_S14_bc14__testmultiplegenomes.RAST.CDS.4112 or Aeromonas_bestiarum_S14_bc14__testmultiplegenomes.RAST.CDS.2840

15. Decanoyl acyl carrier protein malonyl acyl carrier protein C acyltransferase decarboxylating (R_rxn05348), EC 2.3.1.179, 2.3.1.180, 2.3.1.41
   Decanoyl-ACP (n-C10:0ACP) + Malonyl-[acyl-carrier protein] -> CO2 + 3 Oxododecanoyl acyl carrier protein + ACP  (cytosol)
   Genes: Aeromonas_bestiarum_S14_bc14__testmultiplegenomes.RAST.CDS.3104 or Aeromonas_bestiarum_S14_bc14__testmultiplegenomes.RAST.CDS.2842 or Aeromonas_bestiarum_S14_bc14__testmultiplegenomes.RAST.CDS.4114 or Aeromonas_bestiarum_S14_bc14__testmultiplegenomes.RAST.CDS.4128

16. 3R 3 Hydroxydodecanoyl acyl carrier protein NADP plus oxidoreductase (R_rxn05340), EC 1.1.1.100, 2.3.1.85, 2.3.1.86
   NADP+ + 3 Hydroxydodecanoyl acyl carrier protein <-> NADPH + 3 Oxododecanoyl acyl carrier protein  (cytosol)
   Genes: Aeromonas_bestiarum_S14_bc14__testmultiplegenomes.RAST.CDS.2840

17. hexanoyl acyl carrier protein malonyl acyl carrier protein C acyltransferase decarboxylating (R_rxn05350), EC 2.3.1.179, 2.3.1.180, 2.3.1.41
   H+ + Hexanoyl-ACP (n-C6:0ACP) + Malonyl-[acyl-carrier protein] -> CO2 + 3 Oxooctanoyl acyl carrier protein + ACP  (cytosol)
   Genes: Aeromonas_bestiarum_S14_bc14__testmultiplegenomes.RAST.CDS.3104 or Aeromonas_bestiarum_S14_bc14__testmultiplegenomes.RAST.CDS.4111 or Aeromonas_bestiarum_S14_bc14__testmultiplegenomes.RAST.CDS.2842 or Aeromonas_bestiarum_S14_bc14__testmultiplegenomes.RAST.CDS.4114 or Aeromonas_bestiarum_S14_bc14__testmultiplegenomes.RAST.CDS.4128

18. 3R 3 Hydroxyoctanoyl acyl carrier protein NADP plus oxidoreductase (R_rxn05341), EC 1.1.1.100, 2.3.1.85, 2.3.1.86
   NADP+ + 3 Hydroxyoctanoyl acyl carrier protein <-> H+ + NADPH + 3 Oxooctanoyl acyl carrier protein  (cytosol)
   Genes: Aeromonas_bestiarum_S14_bc14__testmultiplegenomes.RAST.CDS.4112 or Aeromonas_bestiarum_S14_bc14__testmultiplegenomes.RAST.CDS.2840

19. FabH (R_rxn08766), EC 2.3.1.180
   Acetyl-CoA + Malonyl-[acyl-carrier protein] -> CO2 + CoA + Acetoacetyl-ACP  (cytosol)
   Genes: Aeromonas_bestiarum_S14_bc14__testmultiplegenomes.RAST.CDS.2838 or Aeromonas_bestiarum_S14_bc14__testmultiplegenomes.RAST.CDS.1634

20. Palmitate CoA ligase AMP forming (R_rxn00947), EC 6.2.1.3
   ATP + CoA + Hexadecanoate (n-C16:0) -> H+ + Diphosphate + AMP + Palmitoyl-CoA (n-C16:0CoA)  (cytosol)
   Genes: Aeromonas_bestiarum_S14_bc14__testmultiplegenomes.RAST.CDS.1473 or Aeromonas_bestiarum_S14_bc14__testmultiplegenomes.RAST.CDS.2791 or Aeromonas_bestiarum_S14_bc14__testmultiplegenomes.RAST.CDS.3133 or Aeromonas_bestiarum_S14_bc14__testmultiplegenomes.RAST.CDS.3949 or Aeromonas_bestiarum_S14_bc14__testmultiplegenomes.RAST.CDS.1253

21. 3R 3 Hydroxybutanoyl acyl carrier protein hydro lyase (R_rxn05329), EC 4.2.1.58
   3R 3 Hydroxybutanoyl acyl carrier protein <-> H2O + But-2-enoyl-[acyl-carrier protein]  (cytosol)
   Genes: Aeromonas_bestiarum_S14_bc14__testmultiplegenomes.RAST.CDS.1770 or Aeromonas_bestiarum_S14_bc14__testmultiplegenomes.RAST.CDS.2873

22. Butyryl acyl carrier protein malonyl CoA C acyltransferasedecarboxylating oxoacyl and enoyl reducing (R_rxn05322), EC 1.3.1.9, 2.3.1.86
   2 H+ + NADH + But-2-enoyl-[acyl-carrier protein] -> NAD+ + Butyryl-ACP (n-C4:0ACP)  (cytosol)
   Genes: Aeromonas_bestiarum_S14_bc14__testmultiplegenomes.RAST.CDS.625 or Aeromonas_bestiarum_S14_bc14__testmultiplegenomes.RAST.CDS.3289

23. 3R 3 Hydroxybutanoyl acyl carrier protein hydro lyase (R_rxn05330), EC 2.3.1.85, 2.3.1.86, 4.2.1.58
   3 Hydroxyhexanoyl acp <-> H2O + Trans Hex 2 enoyl acp  (cytosol)
   Genes: Aeromonas_bestiarum_S14_bc14__testmultiplegenomes.RAST.CDS.1770 or Aeromonas_bestiarum_S14_bc14__testmultiplegenomes.RAST.CDS.2873

24. Hexanoyl acyl carrier protein malonyl CoA C acyltransferasedecarboxylating oxoacyl and enoyl reducing (R_rxn05326), EC 1.3.1.9, 2.3.1.86
   H+ + NADH + Trans Hex 2 enoyl acp -> NAD+ + Hexanoyl-ACP (n-C6:0ACP)  (cytosol)
   Genes: Aeromonas_bestiarum_S14_bc14__testmultiplegenomes.RAST.CDS.3289 or Aeromonas_bestiarum_S14_bc14__testmultiplegenomes.RAST.CDS.625

25. 3R 3 Hydroxybutanoyl acyl carrier protein hydro lyase (R_rxn05331), EC 2.3.1.85, 2.3.1.86, 4.2.1.58
   3 Hydroxydodecanoyl acyl carrier protein <-> H2O + Trans Dodec 2 enoyl acyl carrier protein  (cytosol)
   Genes: Aeromonas_bestiarum_S14_bc14__testmultiplegenomes.RAST.CDS.1770 or Aeromonas_bestiarum_S14_bc14__testmultiplegenomes.RAST.CDS.2873

26. Dodecanoyl acyl carrier protein malonyl CoA C acyltransferasedecarboxylating oxoacyl and enoyl reducing (R_rxn05324), EC 1.3.1.9, 2.3.1.86
   2 H+ + NADH + Trans Dodec 2 enoyl acyl carrier protein -> NAD+ + Dodecanoyl-ACP (n-C12:0ACP)  (cytosol)
   Genes: Aeromonas_bestiarum_S14_bc14__testmultiplegenomes.RAST.CDS.3289 or Aeromonas_bestiarum_S14_bc14__testmultiplegenomes.RAST.CDS.625

27. 3R 3 Hydroxypalmitoyl acyl carrier protein hydro lyase (R_rxn05332), EC 2.3.1.85, 2.3.1.86, 4.2.1.61
   3R 3 Hydroxypalmitoyl acyl carrier protein <-> H2O + Trans-Hexadec-2-enoyl-[acyl-carrier protein]  (cytosol)
   Genes: Aeromonas_bestiarum_S14_bc14__testmultiplegenomes.RAST.CDS.1770 or Aeromonas_bestiarum_S14_bc14__testmultiplegenomes.RAST.CDS.2873

28. Hexadecanoyl acyl carrier protein malonyl CoA C acyltransferasedecarboxylating oxoacyl and enoyl reducing (R_rxn05328), EC 1.3.1.9, 2.3.1.86
   H+ + NADH + Trans-Hexadec-2-enoyl-[acyl-carrier protein] -> NAD+ + Palmitoyl-ACP (n-C16:0ACP)  (cytosol)
   Genes: Aeromonas_bestiarum_S14_bc14__testmultiplegenomes.RAST.CDS.625 or Aeromonas_bestiarum_S14_bc14__testmultiplegenomes.RAST.CDS.3289

29. 3R 3 Hydroxybutanoyl acyl carrier protein hydro lyase (R_rxn05333), EC 2.3.1.85, 2.3.1.86, 4.2.1.58
   3R 3 Hydroxydecanoyl acyl carrier protein <-> H2O + H+ + Trans Dec 2 enoyl acyl carrier protein  (cytosol)
   Genes: Aeromonas_bestiarum_S14_bc14__testmultiplegenomes.RAST.CDS.2873

30. Decanoyl acyl carrier protein malonyl CoA C acyltransferasedecarboxylating oxoacyl and enoyl reducing (R_rxn05327), EC 1.3.1.9, 2.3.1.86
   2 H+ + NADH + Trans Dec 2 enoyl acyl carrier protein -> NAD+ + Decanoyl-ACP (n-C10:0ACP)  (cytosol)
   Genes: Aeromonas_bestiarum_S14_bc14__testmultiplegenomes.RAST.CDS.3289 or Aeromonas_bestiarum_S14_bc14__testmultiplegenomes.RAST.CDS.625

31. decenoyl acyl carrier protein delta2 trans delta3 cis isomerase (R_rxn07455), EC 5.3.3.14
   Trans Dec 2 enoyl acyl carrier protein <-> cis-3-Decenoyl-[acyl-carrier protein]  (cytosol)
   Genes: Aeromonas_bestiarum_S14_bc14__testmultiplegenomes.RAST.CDS.2873 or Aeromonas_bestiarum_S14_bc14__testmultiplegenomes.RAST.CDS.2873

32. 3R 3 Hydroxybutanoyl acyl carrier protein hydro lyase (R_rxn05334), EC 2.3.1.85, 2.3.1.86, 4.2.1.58
   3 Hydroxyoctanoyl acyl carrier protein <-> H2O + Trans Oct 2 enoyl acp  (cytosol)
   Genes: Aeromonas_bestiarum_S14_bc14__testmultiplegenomes.RAST.CDS.1770 or Aeromonas_bestiarum_S14_bc14__testmultiplegenomes.RAST.CDS.2873

33. Octanoyl acyl carrier protein malonyl CoA C acyltransferasedecarboxylating oxoacyl and enoyl reducing (R_rxn05325), EC 1.3.1.9, 2.3.1.86
   H+ + NADH + Trans Oct 2 enoyl acp -> NAD+ + Octanoyl-ACP (n-C8:0ACP)  (cytosol)
   Genes: Aeromonas_bestiarum_S14_bc14__testmultiplegenomes.RAST.CDS.3289 or Aeromonas_bestiarum_S14_bc14__testmultiplegenomes.RAST.CDS.625

34. 3R 3 Hydroxypalmitoyl acyl carrier protein hydro lyase (R_rxn05335), EC 2.3.1.85, 2.3.1.86, 4.2.1.59
   (R)-3-Hydroxytetradecanoyl-[acyl-carrier protein] <-> H2O + Trans-Tetradec-2-enoyl-[acyl-carrier protein]  (cytosol)
   Genes: Aeromonas_bestiarum_S14_bc14__testmultiplegenomes.RAST.CDS.2873

35. Tetradecanoyl acyl carrier protein malonyl CoA C acyltransferasedecarboxylating oxoacyl and enoyl reducing (R_rxn05323), EC 1.3.1.9, 2.3.1.86
   2 H+ + NADH + Trans-Tetradec-2-enoyl-[acyl-carrier protein] -> NAD+ + Myristoyl-ACP (n-C14:0ACP)  (cytosol)
   Genes: Aeromonas_bestiarum_S14_bc14__testmultiplegenomes.RAST.CDS.3289 or Aeromonas_bestiarum_S14_bc14__testmultiplegenomes.RAST.CDS.625